Serine biosynthesis in Lacinutrix 5H-3-7-4

Genome GCF_000211855.2 (Bacteroidota); 4 of 4 orthologous groups present.

- SerA, Phosphoglycerate dehydrogenase (COG0111; EC 1.1.1.95): LACAL_RS03900 (WP_013869402.1, 312 aa), LACAL_RS11995 (WP_013871014.1, 320 aa)
- SerC, Phosphoserine aminotransferase (COG1932; EC 2.6.1.52): LACAL_RS12000 (WP_013871015.1, 353 aa)
- SerB, Phosphoserine phosphatase (COG0560; EC 3.1.3.3): LACAL_RS12865 (WP_013871191.1, 407 aa)
- GlyA, Glycine/serine hydroxymethyltransferase (COG0112; EC 2.1.2.1): LACAL_RS14625 (WP_013871539.1, 424 aa)
